N(7)-methylguanine-tRNA biosynthesis in Neorhizobium lilium

Class: tRNA modification. Proteins placed by automatic annotation (unreviewed entries).

Member: tRNA (guanine(46)-N(7))-methyltransferase (EC 2.1.1.33). Genes: trmB (EPK99_14325, A0A444LFE0)
  guanosine(46) in tRNA + S-adenosyl-L-methionine = N(7)-methylguanosine(46) in tRNA + S-adenosyl-L-homocysteine [RHEA:42708]
